Organism: Erigeron canadensis
Source: MapMan bin assignment (PLAZA 5.0)

Genes assigned to this bin (3):
- ECA236G2921
- ECA247G1734
- ECA248G3849

MapMan bin: Protein modification > phosphorylation > TKL protein kinase superfamily > receptor-like protein kinase (RLCK-XI)
Identifier: 18.4.1.41
Parent bin: Protein modification > phosphorylation > TKL protein kinase superfamily
